Organism: Noviluteimonas gilva. Proteins placed by automatic annotation (unreviewed entries).

Sub-pathway: 7,8-dihydroneopterin triphosphate from GTP
Step 1 of 1: GTP cyclohydrolase I (EC 3.5.4.16). Genes: folE (GN331_02800, A0A7C9LZS4), folE2 (GN331_08730, A0A7C9M1D9)
  GTP + H2O = 7,8-dihydroneopterin 3'-triphosphate + formate + H(+) [RHEA:17473]

Pathway: 7,8-dihydroneopterin triphosphate biosynthesis (cofactor biosynthesis) in Noviluteimonas gilva.
